16S rRNA modification in Pusillimonas T7-7

Genome GCF_000209655.1 (Betaproteobacteria); 11 of 16 orthologous groups present.

- RsmA, 16S rRNA A1518 and A1519 N6-dimethyltransferase RsmA/KsgA/DIM1 (COG0030; EC 2.1.1.182): PT7_RS00205 (WP_013741132.1, 261 aa)
  adenosine(1518)/adenosine(1519) in 16S rRNA + 4 S-adenosyl-L-methionine = N(6)-dimethyladenosine(1518)/N(6)-dimethyladenosine(1519) in 16S rRNA + 4 S-adenosyl-L-homocysteine + 4 H(+)
- RsmB, 16S rRNA C967 or C1407 C5-methylase, RsmB/RsmF family (COG0144; EC 2.1.1.176): PT7_RS03505 (WP_013741798.1, 474 aa), PT7_RS12490 (WP_013743630.1, 451 aa)
  cytidine(967) in 16S rRNA + S-adenosyl-L-methionine = 5-methylcytidine(967) in 16S rRNA + S-adenosyl-L-homocysteine + H(+)
- RsmD, 16S rRNA G966 N2-methylase RsmD (COG0742; EC 2.1.1.171): PT7_RS17655 (WP_013744678.1, 199 aa)
  guanosine(966) in 16S rRNA + S-adenosyl-L-methionine = N(2)-methylguanosine(966) in 16S rRNA + S-adenosyl-L-homocysteine + H(+)
- RsmE, 16S rRNA U1498 N3-methylase RsmE (COG1385; EC 2.1.1.193): PT7_RS10000 (WP_041683212.1, 244 aa)
  uridine(1498) in 16S rRNA + S-adenosyl-L-methionine = N(3)-methyluridine(1498) in 16S rRNA + S-adenosyl-L-homocysteine + H(+)
- RsmG, 16S rRNA G527 N7-methylase RsmG (COG0357; EC 2.1.1.170): PT7_RS14265 (WP_013743983.1, 223 aa)
  guanosine(527) in 16S rRNA + S-adenosyl-L-methionine = N(7)-methylguanosine(527) in 16S rRNA + S-adenosyl-L-homocysteine
- RmsH, 16S rRNA C1402 N4-methylase RsmH (COG0275; EC 2.1.1.199): PT7_RS00025 (WP_013741094.1, 357 aa)
  cytidine(1402) in 16S rRNA + S-adenosyl-L-methionine = N(4)-methylcytidine(1402) in 16S rRNA + S-adenosyl-L-homocysteine + H(+)
- RsmI, 16S rRNA C1402 (ribose-2'-O) methylase RsmI (COG0313; EC 2.1.1.198): PT7_RS08280 (WP_013742776.1, 239 aa), PT7_RS16260 (WP_013744395.1, 314 aa)
  cytidine(1402) in 16S rRNA + S-adenosyl-L-methionine = 2'-O-methylcytidine(1402) in 16S rRNA + S-adenosyl-L-homocysteine + H(+)
- RimM, 16S rRNA maturation factor RimM (COG0806): PT7_RS06870 (WP_041682607.1, 206 aa)
- RsuA, 16S rRNA U516 or 23S rRNA U2605 pseudouridylate synthase RsuA (COG1187; EC 5.4.99.19): PT7_RS02155 (WP_013741535.1, 598 aa), PT7_RS04785 (WP_013742057.1, 244 aa)
  uridine(516) in 16S rRNA = pseudouridine(516) in 16S rRNA
- YbeY, 16S rRNA maturation RNase YbeY (COG0319): PT7_RS10115 (WP_013743150.1, 164 aa)
- RlmE, 16S rRNA U1369 methylase RlmE/FtsJ (COG0293): PT7_RS00530 (WP_013741199.1, 211 aa)
Not found in this genome: RsmC (COG2813), IMP4 (COG2136), Nop10 (COG2260), Tsr3 (COG2042), GAR1 (COG3277)
